3,4-dihydroxybenzoate biosynthesis in Limimaricola soesokkakensis

Class: Aromatic compound metabolism. Proteins placed by automatic annotation (unreviewed entries).

Sub-pathway: 3,4-dihydroxybenzoate from 3-dehydroquinate
Step 2 of 2: 3-dehydroshikimate dehydratase (EC 4.2.1.118). Genes: CLV79_12113 (A0A1X7A693)
  3-dehydroshikimate = 3,4-dihydroxybenzoate + H2O [RHEA:24848]
